A KEGG organism pathway
Organism: Lactobacillus intestinalis (Prokaryotes > Bacteria > Bacilli > Lactobacillus)
Genes are placed on KEGG's reference pathway by orthology. The organism may not use every step.

Reaction sequence 1
Step 1: D-Galactose <=> alpha-D-Galactose (R10619, EC 5.1.3.3). Catalysed by aldose 1-epimerase: KBW87_03055.
Step 2: alpha-D-Galactose => alpha-D-Galactose 1-phosphate. ATP + alpha-D-Galactose <=> ADP + alpha-D-Galactose 1-phosphate (R01092, EC 2.7.1.6). Catalysed by galactokinase: KBW87_03045.
Step 3: alpha-D-Galactose 1-phosphate + UDP-glucose <=> UDP-alpha-D-galactose + D-Glucose 1-phosphate. UDP-glucose + alpha-D-Galactose 1-phosphate <=> D-Glucose 1-phosphate + UDP-alpha-D-galactose (R00955, EC 2.7.7.12). Catalysed by UDPglucose--hexose-1-phosphate uridylyltransferase: KBW87_03050.
Step 4: UDP-alpha-D-galactose <=> UDP-glucose. UDP-glucose <=> UDP-alpha-D-galactose (R00291, EC 5.1.3.2). Catalysed by UDP-glucose 4-epimerase: galE (KBW87_03030), galE (KBW87_06345).

Further reactions
- UDP-alpha-D-galactose <=> UDP-alpha-D-galactofuranose (R00505, EC 5.4.99.9). Catalysed by UDP-galactopyranose mutase: glf (KBW87_07045).
- D-Tagatose 6-phosphate <=> D-Tagatose 1,6-bisphosphate. D-Tagatose 6-phosphate + ATP <=> D-Tagatose 1,6-bisphosphate + ADP (R03236, EC 2.7.1.11). Catalysed by 6-phosphofructokinase 1: pfkA (KBW87_04415).
- D-Tagatose 6-phosphate <=> D-Tagatose 1,6-bisphosphate. CTP + D-Tagatose 6-phosphate <=> CDP + D-Tagatose 1,6-bisphosphate (R03237, EC 2.7.1.11). Catalysed by 6-phosphofructokinase 1: pfkA.
- D-Tagatose 6-phosphate <=> D-Tagatose 1,6-bisphosphate. UTP + D-Tagatose 6-phosphate <=> UDP + D-Tagatose 1,6-bisphosphate (R03238, EC 2.7.1.11). Catalysed by 6-phosphofructokinase 1: pfkA.
- D-Tagatose 6-phosphate <=> D-Tagatose 1,6-bisphosphate. ITP + D-Tagatose 6-phosphate <=> IDP + D-Tagatose 1,6-bisphosphate (R03239, EC 2.7.1.11). Catalysed by 6-phosphofructokinase 1: pfkA.
- Galactitol => Galactitol 1-phosphate. Galactitol + Protein N(pi)-phospho-L-histidine <=> Galactitol 1-phosphate + Protein histidine (R05570, EC 2.7.1.200). Catalysed by galactitol PTS system EIIC component: KBW87_08615.
- Lactose => alpha-D-Glucose + D-Galactose. Lactose + H2O <=> alpha-D-Glucose + D-Galactose (R01678, EC 3.2.1.23). Catalysed by beta-galactosidase: KBW87_03695.
- Galactan => D-Galactose. Galactan + H2O <=> D-Galactose + Galactan (R01105, EC 3.2.1.23). Catalysed by beta-galactosidase: KBW87_03695.
- alpha-D-Galactosyl-(1->3)-1D-myo-inositol <=> D-Galactose + myo-Inositol. alpha-D-Galactosyl-(1->3)-1D-myo-inositol + H2O <=> myo-Inositol + D-Galactose (R01194, EC 3.2.1.22). Catalysed by alpha-galactosidase: KBW87_01145.
- Raffinose => Sucrose. Raffinose + H2O <=> D-Galactose + Sucrose (R01103, EC 3.2.1.22). Catalysed by alpha-galactosidase: KBW87_01145.
- Sucrose => D-Glucose + D-Fructose. Sucrose + H2O <=> D-Fructose + D-Glucose (R00801, EC 3.2.1.20, 3.2.1.26). Catalysed by alpha-glucosidase: KBW87_07570; beta-fructofuranosidase: KBW87_02100.
- Raffinose => Melibiose. Raffinose + H2O <=> Melibiose + D-Fructose (R02410, EC 3.2.1.26). Catalysed by beta-fructofuranosidase: KBW87_02100.
- Melibiose => D-Galactose + D-Glucose. Melibiose + H2O <=> D-Galactose + D-Glucose (R01101, EC 3.2.1.22). Catalysed by alpha-galactosidase: KBW87_01145.
- Stachyose => D-Galactose + Raffinose. Stachyose + H2O <=> Raffinose + D-Galactose (R03634, EC 3.2.1.22). Catalysed by alpha-galactosidase: KBW87_01145.
- Stachyose => D-Gal alpha 1->6D-Gal alpha 1->6D-Glucose. Stachyose + H2O <=> D-Gal alpha 1->6D-Gal alpha 1->6D-Glucose + D-Fructose (R03635, EC 3.2.1.26). Catalysed by beta-fructofuranosidase: KBW87_02100.
- D-Gal alpha 1->6D-Gal alpha 1->6D-Glucose => Melibiose + D-Galactose. D-Gal alpha 1->6D-Gal alpha 1->6D-Glucose + H2O <=> D-Galactose + Melibiose (R05549, EC 3.2.1.22). Catalysed by alpha-galactosidase: KBW87_01145.
- D-Glucose 1-phosphate <=> UDP-glucose. UTP + D-Glucose 1-phosphate <=> Diphosphate + UDP-glucose (R00289, EC 2.7.7.9). Catalysed by UTP--glucose-1-phosphate uridylyltransferase: galU (KBW87_02625), galU (KBW87_06965).
- D-Glucose 1-phosphate <=> alpha-D-Glucose 6-phosphate (R00959, EC 5.4.2.2). Catalysed by phosphoglucomutase: KBW87_05565.
- 3-beta-D-Galactosyl-sn-glycerol <=> Glycerol + D-Galactose. 3-beta-D-Galactosyl-sn-glycerol + H2O <=> D-Galactose + Glycerol (R01104, EC 3.2.1.22). Catalysed by alpha-galactosidase: KBW87_01145.
- Epimelibiose <=> D-Mannose + D-Galactose. Epimelibiose + H2O <=> D-Mannose + D-Galactose (R01329, EC 3.2.1.22). Catalysed by alpha-galactosidase: KBW87_01145.
- Melibiitol <=> D-Sorbitol + D-Galactose. Melibiitol + H2O <=> D-Sorbitol + D-Galactose (R02926, EC 3.2.1.22). Catalysed by alpha-galactosidase: KBW87_01145.

The pathway described above: Galactose metabolism - Lactobacillus intestinalis
KEGG pathway liq00052
Class: Metabolism > Carbohydrate metabolism

Modules complete in this genome
- Galactose degradation, Leloir pathway, galactose => alpha-D-glucose-1P (M00632)
- UDP-Gal biosynthesis, Gal => UDP-Gal (M00554)
- UDP-Galf biosynthesis, UDP-Glc => UDP-Galf (M01004)
